Type VII secretion system in Novibacillus thermophilus SG-1

Genome GCF_002005165.1 (Bacilli); 1 of 11 orthologous groups present.

- EccE, Type VII secretion system protein EccE (COG6050): B0W44_RS09215 (WP_077719805.1, 116 aa)
Not found in this genome: EccA (COG1223), EccB (COG6049), EccC (COG6062), EspE (COG6052), EspF (COG6053), EspG (COG6054), EspH (COG6055), EspJ (COG6056), EspK (COG6057), EssA (COG6051)
